UDP-alpha-D-glucuronate biosynthesis in Nitrincola tibetensis

Class: Nucleotide-sugar biosynthesis. Proteins placed by automatic annotation (unreviewed entries).

Sub-pathway: UDP-alpha-D-glucuronate from UDP-alpha-D-glucose
Step 1 of 1: UDP-glucose 6-dehydrogenase (EC 1.1.1.22). Genes: DN062_08285 (A0A364NMW7), DN062_02675 (A0A364NQV0), DN062_01125 (A0A364NRK2)
  UDP-alpha-D-glucose + 2 NAD(+) + H2O = UDP-alpha-D-glucuronate + 2 NADH + 3 H(+) [RHEA:23596]
